L-proline degradation into L-glutamate in Endocarpon pusillum

Class: Amino-acid degradation. Proteins placed by automatic annotation (unreviewed entries).

Sub-pathway: L-glutamate from L-proline
Step 2 of 2: L-glutamate gamma-semialdehyde dehydrogenase (EC 1.2.1.88). Genes: GJ744_009798 (A0A8H7AS94)
  L-glutamate 5-semialdehyde + NAD(+) + H2O = L-glutamate + NADH + 2 H(+) [RHEA:30235]
